MapMan bin: Photosynthesis > photophosphorylation > photosystem II > assembly > assembly factor (LPA3)
Species: Carpinus fangiana
Database: MapMan bin assignment (PLAZA 5.0)
Identifier: 1.1.1.3.3
Parent bin: Photosynthesis > photophosphorylation > photosystem II > assembly

Genes assigned to this bin (1):
- Cfa001877
